Gut microbiome atlas model msp_0009: Reactions with no subsystem (part 2 of 3)
Organism: [Clostridium] bolteae (metagenomic species pangenome msp_0009)
558 reactions.

reaction | equation | compartment | EC | gene rule | PMID
isopentadecanoyl-glycerol-3-phosphate O-acyltransferase | Glycerol-3-phosphate + fa3coa -> CoA + 1-isopentadecanoyl-sn-glycerol 3-phosphate | cytosol | 2.3.1.15 | - | -
isopentadecanoyl-1-acylglycerol-3-phosphate O-acyltransferase | fa3coa + 1-isopentadecanoyl-sn-glycerol 3-phosphate -> CoA + 1,2-diisopentadecanoyl-sn-glycerol 3-phosphate | cytosol | 2.3.1.51 | - | -
anteisopentadecanoyl-glycerol-3-phosphate O-acyltransferase | Glycerol-3-phosphate + fa4coa -> CoA + 1-anteisopentadecanoyl-sn-glycerol 3-phosphate | cytosol | 2.3.1.15 | - | -
anteisopentadecanoyl-1-acylglycerol-3-phosphate O-acyltransferase | fa4coa + 1-anteisopentadecanoyl-sn-glycerol 3-phosphate -> CoA + 1,2-dianteisopentadecanoyl-sn-glycerol 3-phosphate | cytosol | 2.3.1.51 | - | -
isohexadecanoyl-glycerol-3-phosphate O-acyltransferase | Glycerol-3-phosphate + fa6coa -> CoA + 1-isohexadecanoyl-sn-glycerol 3-phosphate | cytosol | 2.3.1.15 | - | -
isohexadecanoyl-1-acylglycerol-3-phosphate O-acyltransferase | fa6coa + 1-isohexadecanoyl-sn-glycerol 3-phosphate -> CoA + 1,2-diisohexadecanoyl-sn-glycerol 3-phosphate | cytosol | 2.3.1.51 | - | -
fatty-acid-CoA ligase (octadecanoate transport via vectoral Co-A coupling) | ATP + CoA + H+ + ocdca -> PPi + AMP + strcoa | cytosol | 6.2.1.3 | - | -
stearoyl-1-acylglycerol-3-phosphate O-acyltransferase | strcoa + 1-octadecanoyl-sn-glycerol 3-phosphate -> CoA + 1,2-dioctadecanoyl-sn-glycerol 3-phosphate | cytosol | 2.3.1.51 | - | -
fatty-acid-CoA ligase (hexadecenoate transport via vectoral Co-A coupling) | ATP + CoA + H+ + hexadecenoate -> PPi + AMP + Hexadecenoyl-CoA | cytosol | 6.2.1.3 | - | -
myristoyl-1-acylglycerol-3-phosphate O-acyltransferase | Myristoyl-CoA + 1-tetradecanoyl-sn-glycerol 3-phosphate -> CoA + 1,2-ditetradecanoyl-sn-glycerol 3-phosphate | cytosol | 2.3.1.51 | - | -
fatty-acid-CoA ligase (octadecenoate transport via vectoral Co-A coupling) | ATP + CoA + H+ + octadecenoate -> PPi + AMP + Octadecenoyl-CoA | cytosol | 6.2.1.3 | - | -
Lysophospholipase L1 (2-acylglycerophosphotidate, n-C14:1) (periplasm) | H2O + 1-tetradec-7-enoyl-sn-glycerol 3-phosphate -> H+ + Glycerol-3-phosphate + tetradecenoate | cytosol | 3.1.1.5 | - | -
fatty-acid-CoA ligase (tetradecenoate transport via vectoral Co-A coupling) | ATP + CoA + H+ + tetradecenoate -> PPi + AMP + Tetradecenoyl-CoA | cytosol | 6.2.1.3 | - | -
1-tetradecanoyl-sn-glycerol 3-phosphate O-acyltransferase (n-C12:0) | Dodecanoyl-ACP + 1-dodecanoyl-sn-glycerol 3-phosphate -> ACP + 1,2-didodecanoyl-sn-glycerol 3-phosphate | cytosol | 2.3.1.51 | - | -
Lysophospholipase L1 (2-acylglycerophosphotidate, n-C12:0) (periplasm) | H2O + 1-dodecanoyl-sn-glycerol 3-phosphate -> H+ + Glycerol-3-phosphate + ddca | cytosol | 3.1.1.5 | - | -
fatty-acid-CoA ligase (dodecanoate transport via vectoral Co-A coupling) | ATP + CoA + H+ + ddca -> PPi + AMP + Lauroyl-CoA | cytosol | 6.2.1.3 | - | -
Glycerone phosphate phosphohydrolase (alkaline optimum) | H2O + Glycerone-phosphate -> Phosphate + H+ + Glycerone | cytosol | 3.1.3.1 | - | -
Dethiobiotin:sulfur sulfurtransferase | 2 S + Dethiobiotin -> BIOT + H2S | cytosol | 2.8.1.6 | - | -
Biotin:apo-[acetyl-CoA:carbondioxide ligase (ADP-forming)] ligase | ATP + H+ + BIOT + Apo-[acetyl-CoA carboxylase] -> PPi + AMP + Holo-[acetyl-CoA carboxylase] | cytosol | 6.3.4.15 | - | -
sn-Glycero-3-phospho-1-inositol glycerophosphohydrolase | H2O + sn-glycero-3-Phospho-1-inositol -> Glycerol-3-phosphate + L-Inositol | cytosol | 3.1.4.44, 3.1.4.46 | - | -
S-(5-deoxy-D-ribos-5-yl)-L-homocysteine homocysteine-lyase | H2O + S-Ribosylhomocysteine -> D-Ribose + Homocysteine | cytosol | 4.4.1.21 | - | -
N-D-ribosylpurine ribohydrolase | H2O + Nebularine <-> D-Ribose + Purine | cytosol | 3.2.2.1 | - | -
Purine nucleoside:orthophosphate ribosyltransferase | Phosphate + H+ + Nebularine <-> Purine + Ribose 1-phosphate | cytosol | 2.4.2.1 | - | -
Pyrimidine-nucleoside:orthophosphate alpha-D-ribosyltransferase | Phosphate + N-D-Ribosylpyrimidine <-> Pyrimidine + Ribose 1-phosphate | cytosol | 2.4.2.2 | - | -
citrate hydro-lyase | Citrate <-> Isocitrate | cytosol | 4.2.1.3 | - | -
Carbamoyl-phosphate:putrescine carbamoyltransferase | Putrescine + Carbamoylphosphate -> Phosphate + 2 H+ + N-Carbamoylputrescine | cytosol | 2.1.3.6 | - | -
ATP:cellobiose 6-phosphotransferase | ATP + CELB -> ADP + cellobiose 6-phoshate | cytosol | 2.7.1.85 | - | -
6-Phospho-beta-D-glucosyl-(1,4)-D-gluxose glucohydrolase | H2O + cellobiose 6-phoshate -> D-Glucose + D-glucose-6-phosphate | cytosol | 3.2.1.86 | - | -
xylose isomerase | D-Glucose <-> D-Fructose | cytosol | 5.3.1.5 | - | -
ATP:D-fructose 6-phosphotransferase | ATP + D-Fructose -> ADP + D-fructose-6-phosphate | cytosol | 2.7.1.1, 2.7.1.4 | - | -
Amylomaltase (maltohexaose) | Maltose + Maltohexaose <-> D-Glucose + Maltoheptaose | cytosol | 2.4.1.25 | - | -
Glucokinase | ATP + D-Glucose -> ADP + beta-D-Glucose 6-phosphate | cytosol | 2.7.1.2 | - | -
beta-glucosidase (methyl-alpha-D-glucoside) | H2O + alpha-Methyl-D-glucoside <-> D-Glucose + Methanol | cytosol | 3.2.1.21 | - | -
beta-glucosidase | H2O + beta-Methylglucoside <-> D-Glucose + Methanol | cytosol | 3.2.1.21 | - | -
Protein-L-glutamate-O4-methyl-ester acylhydrolase | H2O + Protein glutamate methyl ester <-> H+ + Methanol + Protein glutamate | cytosol | 3.1.1.61 | - | -
S-Adenosyl-L-methionine:protein-L-glutamate O-methyltransferase | S-Adenosyl-L-methionine + Protein glutamate -> S-Adenosyl-homocysteine + Protein glutamate methyl ester | cytosol | 2.1.1.80 | - | -
rxn11511 | H2O + Fructoselysine 6-phosphate <-> L-Lysine + D-glucose-6-phosphate | cytosol | 3.5.-.- | - | -
Lysyl-tRNA synthetase | ATP + L-Lysine + H+ + tRNA(Lys) -> PPi + AMP + L-Lysine-tRNA (Lys) | cytosol | 6.1.1.6 | - | -
Lactose 6-phosphate galactohydrolase | H2O + Lactose-6-phosphate -> Phosphate + H+ + LACT | cytosol | 3.2.1.23 | - | -
Lactose galactohydrolase | H2O + LACT -> D-Glucose + Galactose | cytosol | 3.2.1.108, 3.2.1.23 | - | -
aldose-1-epimerase | beta D-Galactose <-> Galactose | cytosol | 5.1.3.3 | - | -
butanoate:NAD+ delta2-oxidoreductase | NADH + H+ + 2-Butenoate -> NAD + Butyrate | cytosol | 1.3.1.31 | - | -
Isomaltose 6-alpha-D-glucanohydrolase | H2O + Brachiose -> 2 D-Glucose | cytosol | 3.2.1.10 | - | -
(R,R)-Tartrate carboxy-lyase | H+ + Tartrate -> CO2 + Glycerate | cytosol | 4.1.1.73 | - | -
N-Acyl-O-acetylneuraminate O-acetylesterase | H2O + N-Acetyl-O-acetylneuraminate -> Acetate + H+ + Neu5Ac | cytosol | 3.1.1.53 | - | -
3-Hydroxy-2-methylpropanoate:NAD+ oxidoreductase | NADH + H+ + 3-Oxo-2-methylpropanoate -> NAD + 3-Hydroxyisobutyrate | cytosol | 1.1.1.31, 1.1.1.35 | - | -
succinyl-CoA:3-hydroxy-3-methylglutarate CoA-transferase | Succinyl-CoA + Meglutol <-> Succinate + HMG-CoA | cytosol | 2.8.3.13 | - | -
O-Succinyl-L-homoserine succinate-lyase (adding cysteine) | Succinate + Cystathionine <-> L-Cysteine + O-Succinyl-L-homoserine | cytosol | 2.5.1.48, 4.2.99.9 | - | -
thiazole phosphate synthesis (xylulose 5-phosphate), yeast-specific | Glycine + H+ + L-Cysteine + D-Xylulose5-phosphate + O-Acetyl-L-homoserine -> 3 H2O + CO2 + NH3 + Pyruvate + Acetate + GABA + 4-Methyl-5--2-phosphoethyl-thiazole | cytosol | - | - | -
Pyrimidine-5'-nucleotide phosphoribo(deoxyribo)hydrolase | H2O + Pyrimidine 5'-nucleotide -> 3 H+ + ribose-5-phosphate + Pyrimidine | cytosol | 3.2.2.10 | - | -
N-D-Ribosylpyrimidine ribohydrolase | H2O + N-D-Ribosylpyrimidine -> H+ + D-Ribose + Pyrimidine | cytosol | 3.2.2.8 | - | -
ATP:streptomycin 3''-adenylyltransferase | ATP + Streptomycin -> PPi + 3''-Adenylylstreptomycin | cytosol | 2.7.7.47 | - | -
Shikimate:NADP+ 5-oxidoreductase | NADPH + H+ + 5-Dehydroshikimate -> NADP + Shikimate | cytosol | 1.1.1.25 | - | -
Allantoin amidohydrolase | H2O + Allantoin -> H+ + Allantoate | cytosol | 3.5.2.5 | - | -
allantoate amidohydrolase | 2 H2O + 2 H+ + Allantoate -> CO2 + 2 NH3 + Ureidoglycolate | cytosol | 3.5.3.9 | - | -
Citramalyl-CoA hydro-lyase | Citramalyl-CoA <-> H2O + Itaconyl-CoA | cytosol | 4.2.1.56 | - | -
L-Arabinono-1,5-lactone lactonohydrolase | H2O + L-Arabinono-1,5-lactone -> H+ + L-Arabinonate | cytosol | 3.1.1.17 | - | -
5alpha-cholestan-3-one:NADP+ delta7-oxidoreductase | NADPH + H+ + Cholestenone -> NADP + 5alpha-Cholestan-3-one | cytosol | 1.3.1.22 | - | -
2-Acyl-sn-glycero-3-phosphocholine acylhydrolase | H2O + 3-Lysolecithin -> Carboxylic acid + H+ + Glycerophosphocholine | cytosol | 3.1.1.5 | - | -
(R)-10-Hydroxystearate 10-hydro-lyase | H2O + Oleate -> (R)-10-Hydroxystearate | cytosol | 4.2.1.53 | - | -
D-O-Phosphoserine phosphohydrolase | H2O + D-O-Phosphoserine -> Phosphate + H+ + D-Serine | cytosol | 3.1.3.3 | - | -
2-Propyn-1-al:NAD+ oxidoreductase | H2O + NAD + 2-Propyn-1-al -> NADH + 2 H+ + Propynoate | cytosol | 1.2.1.3 | - | -
dTDPglucose 4-epimerase | dTDPglucose <-> dTDP-galactose | cytosol | 5.1.3.2 | - | -
2-Acetolactate methylmutase | 2-Oxo-3-hydroxyisovalerate -> ALCTT | cytosol | 5.4.99.3, 1.1.1.86 | - | -
3'-Ribonucleotide phosphohydrolase | H2O + 3'-Ribonucleotide -> Phosphate + H+ + Ribonucleoside | cytosol | 3.1.3.6 | - | -
(2R,3S)-2,3-dimethylmalate hydro-lyase (dimethylmaleate-forming) | (2R,3S)-2,3-Dimethylmalate <-> H2O + Dimethylmaleic acid | cytosol | 4.2.1.85 | - | -
2,5-Dihydroxypyridine:oxygen 5,6-oxidoreductase | H2O + O2 + 2,5-Dihydroxypyridine -> Formate + 2 H+ + Maleamate | cytosol | 1.13.11.9 | - | -
Formyl-L-methionyl peptide amidohydrolase | H2O + Formyl-L-methionyl peptide <-> Formate + H+ + Methionyl peptide | cytosol | 3.5.1.88 | - | -
Nucleoside-2',3'-cyclic-phosphate 3'-nucleotidohydrolase | H2O + 2',3'-Cyclic nucleotide -> Nucleoside 3'-phosphate | cytosol | 3.1.4.16 | - | -
Hydrogen selenide:NADP+ oxidoreductase | 4 NADPH + 2 H+ + Selenite -> 3 H2O + 4 NADP + Selenide | cytosol | 1.8.1.2 | - | -
Galactosylglycerol galactohydrolase | H2O + Galactosylglycerol -> Glycerol + Galactose | cytosol | 3.2.1.23 | - | -
(S,S)-Butane-2,3-diol:NAD+ oxidoreductase | NAD + (S,S)-2,3-Butanediol <-> NADH + H+ + (S)-Acetoin | cytosol | 1.1.1.76 | - | -
Digalactosylceramide galactohydrolase | H2O + Digalactosylceramide -> Galactose + Cerebroside | cytosol | 3.2.1.22 | - | -
N-Acetylmuramoyl-Ala amidohydrolase | H2O + N-Acetylmuramoyl-Ala <-> L-Alanine + N-Acetyl-D-muramoate | cytosol | 3.5.1.28 | - | -
N-Acetylmuramoyl-Ala amidohydrolase | H2O + N-Acetylmuramoyl-Ala <-> L-Alanine + N-Acetylmuramate | cytosol | 3.5.1.28 | - | -
Trihexosylceramide N-acetylhexosaminohydrolase | H2O + Globoside -> N-Acetyl-D-chondrosamine + Trihexosylceramide | cytosol | 3.2.1.52 | - | -
3-Phospho-D-erythronate hydro-lyase | 3-Phospho-D-erythronate <-> H2O + Phosphoenol-4-deoxy-3-tetrulosonate | cytosol | 4.2.1.11 | - | -
(S)-4-Amino-5-oxopentanoate:NADP+ 5-oxidoreductase | NADP + Phosphate + L-Glutamate1-semialdehyde <-> NADPH + L-Glutamyl 1-phosphate | cytosol | 1.2.1.41 | - | -
Androstan-3alpha,17beta-diol:NAD+ oxidoreductase | NADH + H+ + Androstanolone -> NAD + Androstan-3alpha,17beta-diol | cytosol | 1.1.1.53 | - | -
3beta-hydroxy-4beta-methyl-5alpha-cholest-7-ene-4alpha- | NAD + 3beta-Hydroxy-4beta-methyl-5alpha-cholest-7-ene-4alpha-carboxylate <-> NADH + CO2 + 4alpha-Methyl-5alpha-cholest-7-en-3-one | cytosol | 1.1.1.170 | - | -
3beta-hydroxy-4beta-methyl-5alpha-cholest-7-ene-4alpha- | NADP + 3beta-Hydroxy-4beta-methyl-5alpha-cholest-7-ene-4alpha-carboxylate <-> NADPH + CO2 + 4alpha-Methyl-5alpha-cholest-7-en-3-one | cytosol | 1.1.1.170 | - | -
Glycodeoxycholate amidohydrolase | H2O + Glycodeoxycholate <-> Glycine + Deoxycholate | cytosol | 3.5.1.24 | - | -
acetyl-phosphate ammonia:thioredoxin disulfide | Phosphate + Glycine + 2 H+ + trdrd -> H2O + NH3 + Acetylphosphate + trdox | cytosol | 1.21.4.2 | - | -
acetyl-phosphate methylamine:thioredoxin disulfide | H2O + Methanamine + Acetylphosphate + trdox <-> Phosphate + 2 H+ + Sarcosine + trdrd | cytosol | 1.21.4.3 | - | -
APSPTi | APS + trdrd -> AMP + Sulfite + trdox | cytosol | 1.8.4.10 | - | -
peptide-L-methionine:thioredoxin-disulfide S-oxidoreductase | H2O + trdox + Peptide-L-methionine <-> trdrd + Peptide-L-methionine (S)-S-oxide | cytosol | 1.8.4.11 | - | -
cysteine synthase (Thiosulfate) | H2S2O3 + O-Acetyl-L-serine + trdrd -> Acetate + Sulfite + L-Cysteine + trdox | cytosol | 4.2.99.8, 2.5.1.47, 2.5.1.49 | - | -
L-methionine:thioredoxin-disulfide S-oxidoreductase | H2O + L-Methionine + trdox <-> trdrd + L-Methionine (S)-S-oxide | cytosol | 1.8.4.11, 1.8.4.13 | - | -
2'-Deoxyribonucleoside diphosphate:oxidized-thioredoxin | trdrd + Ribonucleoside diphosphate -> H2O + 2'-Deoxyribonucleoside diphosphate + trdox | cytosol | 1.17.4.1 | - | -
peptide-methionine:thioredoxin-disulfide S-oxidoreductase | H2O + trdox + Peptide-L-methionine <-> trdrd + Peptide-L-methionine (R)-S-oxide | cytosol | 1.8.4.12 | - | -
2'-Deoxyribonucleoside triphosphate:oxydized-thioredoxin | Ribonucleoside triphosphate + trdrd -> H2O + 2'-Deoxyribonucleoside triphosphate + trdox | cytosol | 1.17.4.2 | - | -
acetyl-phosphate trimethylamine:thioredoxin disulfide | Phosphate + 2 H+ + BET + trdrd -> H2O + Acetylphosphate + (CH3)3N + trdox | cytosol | 1.21.4.4 | - | -
Taurodeoxycholate amidohydrolase | H2O + Taurodeoxycholate <-> Taurine + Deoxycholate | cytosol | 3.5.1.24 | - | -
1-(1-Alkenyl)-sn-glycero-3-phosphocholine acylhydrolase | H2O + 1-Alkenylglycerophosphocholine -> H+ + Glycerophosphocholine + Alkenate | cytosol | 3.1.1.5 | - | -
UDPgalactose:beta-D-galactosyl-1,4-N-acetyl-D-glucosamine | UDP-galactose + N-Acetyllactosamine <-> UDP + alpha-D-Galactosyl-1,3-beta-D-galactosyl-1,4-N-acetyl-D-glucosamine | cytosol | 2.4.1.87 | - | -
UDPgalactose:beta-D-galactosyl-beta-1,4-N-acetyl-D-glucosaminyl- | UDP-galactose + beta-D-Galactosyl-beta-1,4-N-acetyl-D-glucosaminylglycopeptide <-> UDP + alpha-D-Galactosyl-1,3-D-galactosylbeta-1,4-N-acetyglucosaminyl- glycopeptide | cytosol | 2.4.1.87 | - | -
ATP:L-methione S-adenosyltransferase | H2O + ATP + Selenomethionine <-> Phosphate + PPi + Se-Adenosylselenomethionine | cytosol | 2.5.1.6 | - | -
dTDP-6-deoxy-L-mannose:NADP+ 4-oxidoreductase | NADPH + H+ + GDP-4-oxo-L-rhamnose -> NADP + GDP-L-rhamnose | cytosol | 1.1.1.133 | - | -
rxn03282 | NAD + 5beta-Cholestane-3alpha,7alpha,26-triol <-> NADH + H+ + 3alpha,7alpha-Dihydroxy-5beta-cholestan-26-al | cytosol | 1.1.1.1 | - | -
3alpha,7alpha-Dihydroxy-5beta-cholestan-26-al:NAD+ oxidoreductase | H2O + NAD + 3alpha,7alpha-Dihydroxy-5beta-cholestan-26-al -> NADH + 2 H+ + 3alpha,7alpha-Dihydroxy-5beta-cholestanate | cytosol | 1.2.1.3 | - | -
Propanoyl-CoA:acetyl-CoA C-acyltransferase | CoA + 3alpha,7alpha-Dihydroxy-5beta-24-oxocholestanoyl-CoA -> Propionyl-CoA + Chenodeoxyglycocholoyl-CoA | cytosol | 2.3.1.16 | - | -
Se-Adenosylselenohomocysteine hydrolase | H2O + Se-Adenosylselenohomocysteine <-> Adenosine + Selenohomocysteine | cytosol | 3.3.1.1 | - | -
Bilirubin beta-diglucuronide glucuronosohydrolase | 2 H2O + 4 H+ + Bilirubin-bisglucuronoside -> 2 Glucuronate + D-Urobilinogen | cytosol | 3.2.1.31 | - | -
Bilirubin beta-diglucuronide glucuronosohydrolase | 2 H2O + 6 H+ + Bilirubin-bisglucuronoside + Donor <-> 2 Glucuronate + D-Urobilinogen + Oxidized donor | cytosol | 1.-.-.-, 3.2.1.31 | - | -
Undecaprenyl-diphospho-N-acetylmuramoyl-(N-acetylglucosamine)- | ATP + NH3 + Undecaprenyl-diphospho-N-acetylmuramoyl--N-acetylglucosamine-L-ala-D-glu-meso-2-6-diaminopimeloyl-D-ala-D-ala -> ADP + Phosphate + H+ + Undecaprenyl-diphospho-N-acetylmuramoyl-(N-acetylglucosamine)-L-alanyl-D-glutaminyl-meso-2,6-diaminopimeloyl-D-alanyl-D-alanine | cytosol | 6.3.1.2 | - | -
Gal-beta1->3GalNAc-beta1->4Gal-beta1->4Glc-beta1->1'Cer | H2O + GA1 -> Galactose + GA2 | cytosol | 3.2.1.23 | - | -
beta-D-Galactosyl-1,4-beta-D-glucosylceramide | H2O + GA2 -> N-Acetyl-D-chondrosamine + LacCer | cytosol | 3.2.1.52 | - | -
Acylneuraminyl hydrolase | H2O + GQ1 -> Neu5Ac + GT1b | cytosol | 3.2.1.18 | - | -
rxn03467 | H2O + GT1b -> Neu5Ac + GD1b | cytosol | 3.2.1.18 | - | -
Mercaptoethanol:cyanide sulfurtransferase | HCN + Thioglycol <-> H+ + Ethanol + Thiocyanate | cytosol | 2.8.1.2 | - | -
rxn03548 | trans-3-Chloro-2-propene-1-ol -> 2 H+ + 3-Chloroallyl aldehyde | cytosol | 1.1.1.1 | - | -
ADPglucose:sn-glycerol-3-phosphate 2-beta-D-glucosyltransferase | H2O + 3-Chloroallyl aldehyde -> 3 H+ + cis-3-Chloroacrylic acid | cytosol | 1.2.1.3 | - | -
rxn03549 | cis-3-Chloro-2-propene-1-ol -> 2 H+ + 3-Chloroallyl aldehyde | cytosol | 1.1.1.1 | - | -
2-Hydroxy-5-methyl-cis,cis-muconic semialdehyde formylhydrolase | H2O + 2-Hydroxy-5-methyl-cis,cis-muconic semialdehyde -> Formate + H+ + 2-Oxohex-trans-4-enoate | cytosol | 3.7.1.9 | - | -
beta-D-Galactopyranosyl-(13)-N-acetyl-D-hexosamine:phosphate | Phosphate + H+ + Lacto-N-biose <-> N-Acetyl-D-glucosamine + D-Galactose 1-phosphate | cytosol | 2.4.1.211 | - | -
D-galactose 1-phosphatase | H2O + D-Galactose 1-phosphate -> Phosphate + H+ + Galactose | cytosol | 3.1.3.10 | - | -
trans-hexaprenyltranstransferase | Isopentenyldiphosphate + all-trans-Hexaprenyl diphosphate -> PPi + all-trans-Heptaprenyl diphosphate | cytosol | 2.5.1.30 | - | -
ferreirin:NADP+ oxidoreductase | NADPH + H+ + Dehydroferreirin <-> NADP + Ferreirin | cytosol | 1.3.1.45 | - | -
rxn04866 | NADPH + H+ + GDP-4-keto-6-L-deoxygalactose -> NADP + GDP-L-fucose | cytosol | 1.1.1.271 | - | -
GDP-L-fucose:beta-D-galactosyl-N-acetyl-D-glucosaminyl-R | GDP-L-fucose + 1,3-beta-D-Galactosyl-N-acetyl-D-glucosaminyl-R <-> GDP + 1,3-beta-D-Galactosyl-(alpha-1,4-L-fucosyl)-N-acetyl-D-glucosaminyl- R | cytosol | 2.4.1.65 | - | -
GDP-L-fucose:1,4-beta-D-galactosyl-N-acetyl-D-glucosaminyl-R | GDP-L-fucose + 1,4-beta-Galactosyl-N-acetyl-D-glucosaminyl-R <-> GDP + 1,4-beta-D-Galactosyl-(alpha-1,3-L-fucosyl)-N-acetyl-D-glucosaminyl- R | cytosol | 2.4.1.152 | - | -
GDP-L-fucose:beta-D-galactosyl-R 2-fucosyltransferase | GDP-L-fucose + beta-D-Galactosyl-R <-> GDP + alpha-L-Fucosyl-1,2-beta-D-galactosyl-R | cytosol | 2.4.1.69 | - | -
L-iditol:NAD+ 2-oxidoreductase | NADH + H+ + L-Sorbose -> NAD + L-Iditol | cytosol | 1.1.1.14 | - | -
CoA:NADP+ oxidoreductase | NADPH + H+ + CoA-disulfide -> NADP + 2 CoA | cytosol | 1.8.1.14 | - | -
di-trans,poly-cis-decaprenyl-diphosphate:isopentenyl-diphosphate | Isopentenyldiphosphate + all trans Decaprenyl diphosphate -> PPi + Bactoprenyl diphosphate | cytosol | 2.5.1.31 | - | -
murein polymerizing transglycosylase 2 (three linked units) | Undecaprenyl-diphospho-N-acetylmuramoyl--N-acetylglucosamine-L-ala-D-glu-meso-2-6-diaminopimeloyl-D-ala-D-ala + two linked disacharide pentapeptide murein units (uncrosslinked, middle of chain) <-> Bactoprenyl diphosphate + three linked disacharide pentapeptide murein units (uncrosslinked, middle of chain) | cytosol | - | - | -
murein crosslinking transpeptidase 1A:(A2pm->D-ala) (periplasm) | three linked disacharide pentapeptide murein units (uncrosslinked, middle of chain) <-> 2 D-Alanine + three disacharide linked murein units (pentapeptide crosslinked tetrapeptide (A2pm->D-ala) tetrapeptide corsslinked tetrapeptide (A2pm->D-ala)) (middle of chain) | cytosol | - | - | -
murein D,D-carboxypeptidase (murein5px4p) (periplasm) | H2O + two disacharide linked murein units, pentapeptide crosslinked tetrapeptide (A2pm->D-ala) (middle of chain) <-> D-Alanine + two disacharide linked murein units, tetrapeptide corsslinked tetrapeptide (A2pm->D-ala) (middle of chain) | cytosol | 3.4.16.4 | - | -
murein D,D-carboxypeptidase (murein5px4px4p) (periplasm) | H2O + three disacharide linked murein units (pentapeptide crosslinked tetrapeptide (A2pm->D-ala) tetrapeptide corsslinked tetrapeptide (A2pm->D-ala)) (middle of chain) <-> D-Alanine + three disacharide linked murein units (tetrapeptide crosslinked tetrapeptide (A2pm->D-ala) & tetrapeptide corsslinked tetrapeptide (A2pm->D-ala)) (middle of chain) | cytosol | 3.4.16.4 | - | -
murein D,D-carboxypeptidase (murein5p5p) (periplasm) | H2O + two linked disacharide pentapeptide murein units (uncrosslinked, middle of chain) <-> D-Alanine + two linked disacharide pentapeptide and tetrapeptide murein units (uncrosslinked, middle of chain) | cytosol | 3.4.16.4 | - | -
murein D,D-carboxypeptidase (murein5p4p) (periplasm) | H2O + two linked disacharide pentapeptide and tetrapeptide murein units (uncrosslinked, middle of chain) <-> D-Alanine + two linked disacharide tetrapeptide murein units (uncrosslinked, middle of chain) | cytosol | 3.4.16.4 | - | -
murein D,D-carboxypeptidase (murein5p3p) (periplasm) | H2O + two linked disacharide pentapeptide and tripeptide murein units (uncrosslinked, middle of chain) <-> D-Alanine + two linked disacharide tetrapeptide and tripeptide murein units (uncrosslinked, middle of chain) | cytosol | 3.4.16.4 | - | -
murein L,D-carboxypeptidase (murein4p4p) (periplasm) | H2O + two linked disacharide tetrapeptide murein units (uncrosslinked, middle of chain) <-> D-Alanine + two linked disacharide tetrapeptide and tripeptide murein units (uncrosslinked, middle of chain) | cytosol | 3.4.17.13 | - | -
murein L,D-carboxypeptidase (murein4p3p) (periplasm) | H2O + two linked disacharide tetrapeptide and tripeptide murein units (uncrosslinked, middle of chain) <-> D-Alanine + two linked disacharide tripeptide murein units (uncrosslinked, middle of chain) | cytosol | 3.4.17.13 | - | -
D-alanine-poly(phosphoribitol) ligase | 45 ATP + 45 D-Alanine + Prenol-45n teichoic acid -> 45 PPi + 45 AMP + Prenol-45n teichoic acid-alanine substituted | cytosol | 6.1.1.13 | - | -
Teichoic acid (D-alanine substituted) export | Prenol-45n teichoic acid-alanine substituted + Peptidoglycan polymer (n-1 subunits) -> Undecaprenylphosphate + glycerol teichoic acid (n=45), linked, D-ala substituted | cytosol | 3.6.3.40 | - | -
murein D,D-endopeptidase (murein5px4p) (periplasm) | H2O + two disacharide linked murein units, pentapeptide crosslinked tetrapeptide (A2pm->D-ala) (middle of chain) <-> two linked disacharide pentapeptide and tetrapeptide murein units (uncrosslinked, middle of chain) | cytosol | - | - | -
5'-ribonucleotide phosphohydrolase | H2O + 5'-Ribonucleotide -> Phosphate + H+ + Ribonucleoside | cytosol | 3.1.3.5 | - | -
S-prenyl-L-cysteine:oxygen oxidoreductase | H2O + O2 + Prenyl-L-cysteine -> H2O2 + L-Cysteine + Prenal | cytosol | 1.8.3.5 | - | -
FACOAL140(ISO) | ATP + CoA + H+ + fa1 -> PPi + AMP + fa1coa | cytosol | 6.2.1.3 | - | -
FACOAL150(anteiso) | ATP + CoA + H+ + fa4 -> PPi + AMP + fa4coa | cytosol | 6.2.1.3 | - | -
FACOAL150(ISO) | ATP + CoA + H+ + fa3 -> PPi + AMP + fa3coa | cytosol | 6.2.1.3 | - | -
FACOAL160(ISO) | ATP + CoA + H+ + fa6 -> PPi + AMP + fa6coa | cytosol | 6.2.1.3 | - | -
FACOAL170(anteiso) | ATP + CoA + H+ + fa12 -> PPi + AMP + fa12coa | cytosol | 6.2.1.3 | - | -
FACOAL170(ISO) | ATP + CoA + H+ + fa11 -> PPi + AMP + fa11coa | cytosol | 6.2.1.3 | - | -
Chloride:hydrogen-peroxide oxidoreductase | H2O2 + 2 Cl- + 2 RH <-> 2 H2O + 2 RCl | cytosol | 1.11.1.10 | - | -
Dinucleotide nucleotidohydrolase | H2O + Dinucleotide -> 2 Mononucleotide | cytosol | 3.6.1.9 | - | -
Acyl phosphate phosphohydrolase | H2O + Acyl phosphate -> Phosphate + Carboxylic acid + 2 H+ | cytosol | 3.6.1.7 | - | -
3-Acylpyruvate acylhydrolase | H2O + 3-Acylpyruvate -> Pyruvate + Carboxylic acid + H+ | cytosol | 3.7.1.5 | - | -
Secondary_alcohol:NAD+ oxidoreductase | NADH + H+ + Ketone -> NAD + Secondary alcohol | cytosol | 1.1.1.1 | - | -
Orthophosphoric-monoester phosphohydrolase (alkaline optimum) | H2O + Phosphate monoester -> Phosphate + Alcohol + H+ | cytosol | 3.1.3.1, 3.1.3.2 | - | -
Dethiobiotin:sulfur sulfurtransferase | 2 S-Adenosyl-L-methionine + S + Dethiobiotin -> 2 L-Methionine + BIOT + 2 5'-Deoxyadenosine | cytosol | 2.8.1.6 | - | -
Formate acetyltransferase-glycine | S-Adenosyl-L-methionine + Dihydroflavodoxin + [Formate C-acetyltransferase]-glycine <-> L-Methionine + 5'-Deoxyadenosine + Flavodoxin semiquinone + [Formate C-acetyltransferase]-glycin-2-yl radical | cytosol | 1.97.1.4 | - | -
L-Histidinal:NAD+ oxidoreductase | 2 NADH + H+ + L-Histidine -> H2O + 2 NAD + L-Histidinal | cytosol | 1.1.1.23 | - | -
2-Lysophosphatidylcholine acylhydrolase | 2 H2O + Lecithin -> 2 Carboxylic acid + 2 H+ + Glycerophosphocholine | cytosol | 3.1.1.5 | - | -
(S)-2-Hydroxy-acid:oxygen 2-oxidoreductase | O2 + (S)-2-Hydroxyacid -> H2O2 + 2-Oxo acid | cytosol | 1.1.3.15 | - | -
rxn05778 | NADH + NH3 + 2-Oxo acid -> H2O + NAD + alpha-Amino acid | cytosol | 1.4.1.1, 1.4.1.2, 1.4.1.3, 1.4.1.4, 1.4.1.5, 1.4.1.7, 1.4.1.8, 1.4.1.9, 1.4.1.10, 1.4.1.12, 1.4.1.15, 1.4.1.19, 1.4.1.20 | - | -
rxn05779 | NADPH + NH3 + 2-Oxo acid -> H2O + NADP + alpha-Amino acid | cytosol | 1.4.1.1, 1.4.1.2, 1.4.1.3, 1.4.1.4, 1.4.1.5, 1.4.1.7, 1.4.1.8, 1.4.1.9, 1.4.1.10, 1.4.1.12, 1.4.1.15, 1.4.1.19, 1.4.1.20 | - | -
triacylglycerol acylhydrolase | H2O + Triglyceride -> Carboxylic acid + H+ + 1,2-Diacyl-sn-glycerol | cytosol | 3.1.1.3, 3.1.1.34, 3.1.1.79 | - | -
1,2-Diacyl-sn-glycerol acylhydrolase | H2O + 1,2-Diacyl-sn-glycerol -> Carboxylic acid + H+ + 2-Glyceride | cytosol | 3.1.1.3 | - | -
acyl-[acyl-carrier-protein]:NAD+ oxidoreductase | NADH + H+ + trans-2,3-Dehydroacyl-[acyl-carrier protein] -> NAD + Acyl-[acyl-carrier protein] | cytosol | 1.3.1.9 | - | -
RCH2NH2:oxygen oxidoreductase(deaminating)(flavin-containing) | H2O + O2 + H+ + RCH2NH2 -> NH3 + H2O2 + RCHO | cytosol | 1.4.3.4, 1.4.3.6, 1.4.3.21 | - | -
Aldehyde:NAD+ oxidoreductase | H2O + NAD + RCHO -> NADH + Carboxylic acid + 2 H+ | cytosol | 1.2.1.3 | - | -
primary_alcohol:NADP+ oxidoreductase | NADPH + H+ + RCHO -> NADP + 1-Alcohol | cytosol | 1.1.1.2, 1.1.1.71 | - | -
1-Haloalkane halidohydrolase | H2O + 1-Haloalkane <-> H+ + 1-Alcohol + Halide | cytosol | 3.8.1.5 | - | -
(S)-2-haloacid halidohydrolase | H2O + (S)-2-Haloacid <-> 2 H+ + Halide + (R)-2-Hydroxyacid | cytosol | 3.8.1.2, 3.8.1.10 | - | -
NADH:ubiquinone oxidoreductase | NADH + H+ + Q -> NAD + QH2 | cytosol | 1.6.5.3 | - | -
Protein glutamine amidohydrolase | H2O + Protein glutamine -> NH3 + Protein glutamate | cytosol | 3.5.1.44 | - | -
ATP:protein-L-histidine N(pi)-phosphotransferase | ADP + H+ + Protein N-pros-phosphohistidine -> ATP + Protein histidine | cytosol | 2.7.13.1 | - | -
UDPgalactose:beta-D-galactosyl-1,4-N-acetyl-D-glucosaminide | UDP-galactose + beta-D-Galactosyl-1,4-N-acetyl-D-glucosaminyl-R <-> UDP + alpha-D-Galactosyl-1,3-beta-D-galactosyl-1,4-N-acetyl-D- glucosaminyl-R | cytosol | 2.4.1.87 | - | -
rxn06285 | S-Adenosyl-L-methionine + DNA adenine -> S-Adenosyl-homocysteine + H+ + DNA 6-methylaminopurine | cytosol | 2.1.1.72 | - | -
S-Adenosyl-L-methionine:DNA-cytosine N-methyltransferase | S-Adenosyl-L-methionine + DNA cytosine -> S-Adenosyl-homocysteine + H+ + DNA N4-methylcytosine | cytosol | 2.1.1.113 | - | -
tRNA-uridine uracilmutase | tRNA uridine -> tRNA pseudouridine | cytosol | 5.4.99.12 | - | -
alpha-L-fucoside fucohydrolase | H2O + alpha-L-Fucoside -> Alcohol + L-Fucose | cytosol | 3.2.1.51 | - | -
(3R)-3-Hydroxyacyl-CoA hydro-lyase | (R)-3-Hydroxyacyl-CoA <-> H2O + cis-2,3-Dehydroacyl-CoA | cytosol | 4.2.1.17 | - | -
S-Adenosyl-L-methionine:unsaturated-phospholipid methyltransferase | S-Adenosyl-L-methionine + Phospholipid olefinic fatty acid -> S-Adenosyl-homocysteine + H+ + Phospholipid cyclopropane fatty acid | cytosol | 2.1.1.79 | - | -
ADP-D-ribosyl-[dinitrogen reductase] ADPribosylhydrolase | H2O + ADP-D-ribosyl-[dinitrogen reductase] <-> ADP-D-ribose + [Dinitrogen reductase] | cytosol | 3.2.2.24 | - | -
rxn06394 | H2O + GM3 -> Neu5Ac + LacCer | cytosol | 3.2.1.18 | - | -
Hydrogen selenide:NADP+ oxidoreductase | 3 NADP + 9 H+ + Selenite -> 3 H2O + 3 NADPH + Selenide | cytosol | 1.8.1.2 | - | -
tRNA-guanine:queuine tRNA-ribosyltransferase | Base Q + tRNA guanine -> H+ + Guanine + tRNA queuine | cytosol | 2.4.2.29 | - | -
Monoamide of a dicarboxylic acid amidohydrolase | H2O + Monoamide of a dicarboxylic acid -> NH3 + Dicarboxylate | cytosol | 3.5.1.3 | - | -
Monocarboxylic acid amide amidohydrolase | H2O + Monocarboxylic acid amide -> NH3 + Carboxylic acid | cytosol | 3.5.1.4 | - | -
UDPglucose:poly(glycerol-phosphate) alpha-D-glucosyltransferase | UDP-glucose + (Glycerophosphate)n <-> UDP + alpha-D-Glucosylpoly(glycerol phosphate) | cytosol | 2.4.1.52 | - | -
S-(2-Hydroxyacyl)glutathione hydrolase | H2O + S-(2-Hydroxyacyl)glutathione -> GSH + 2-Hydroxy carboxylate | cytosol | 3.1.2.6 | - | -
arsenate reductase | 2 GSH + 2 H+ + Arsenate <-> H2O + Oxidized glutathione + Arsenite | cytosol | 1.20.4.1 | - | -
glutathione:NAD+ oxidoreductase | NADH + H+ + Oxidized glutathione -> NAD + 2 GSH | cytosol | 1.8.1.7 | - | -
Aminoacyl-tRNA aminoacylhydrolase | H2O + N-Substituted aminoacyl-tRNA -> H+ + tRNA + N-Substituted amino acid | cytosol | 3.1.1.29 | - | -
rxn06655 | 3 NADPH + 3 O2 + 3 H+ + Methostenol -> 4 H2O + 3 NADP + CO2 + Lathosterol | cytosol | 1.1.1.170, 1.1.1.270, 1.14.13.72 | - | -
Digalactosyl-diacylglycerol galactohydrolase | H2O + DGDG -> Galactose + MGDG | cytosol | 3.2.1.22 | - | -
UDP-N-acetyl-D-glucosamine:N-acetyl-D-glucosaminyl diphosphodolichol | UDP-N-acetylglucosamine + N-Acetyl-D-glucosaminyldiphosphodolichol <-> UDP + Chitobiosyldiphosphodolichol | cytosol | 2.4.1.141 | - | -
rxn06760 | H2O + GD1a -> Neu5Ac + GM1 | cytosol | 3.2.1.18 | - | -
D-Galactosyl-N-acetyl-D-galactosaminyl-(N-acetylneuraminyl)-D- | H2O + GM1 -> Galactose + GM2 | cytosol | 3.2.1.23 | - | -
rxn06752 | H2O + GM2 -> Neu5Ac + GA2 | cytosol | 3.2.1.18 | - | -
Cyanoglycoside glucohydrolase | H2O + Cyanoglycoside -> D-Glucose + Cyanohydrin | cytosol | 3.2.1.21 | - | -
UDP-glucose:1,2-diacyl-3-O-(alpha-D-glucopyranosyl)-sn-glycerol | UDP-glucose + 1,2-Diacyl-3-O-(alpha-D-glucopyranosyl)-sn-glycerol <-> UDP + Glcalpha1->2Glcalpha1->3acyl2Gro | cytosol | 2.4.1.208 | - | -
rxn06889 | cis-3-Chloro-2-propene-1-ol -> 2 H+ + cis-3-Chloroallyl aldehyde | cytosol | 1.1.1.1 | - | -
rubredoxin:superoxide oxidoreductase | 2 H+ + O2- + Reduced rubredoxin <-> H2O2 + Oxidized rubredoxin | cytosol | 1.15.1.2 | - | -
N-carbamoyl-L-amino acid amidohydrolase | H2O + H+ + N-Carbamoyl-L-amino acid <-> CO2 + NH3 + L-Amino acid | cytosol | 3.5.1.87 | - | -
rxn07056 | H2O + Amide -> NH3 + Carboxylic acid | cytosol | 3.5.1.1, 3.5.1.2, 3.5.1.3, 3.5.1.4, 3.5.1.5, 3.5.1.6, 3.5.1.12, 3.5.1.19, 3.5.1.20, 3.5.1.29, 3.5.1.30, 3.5.1.35, 3.5.1.38, 3.5.1.42, 3.5.1.43, 3.5.1.44 | - | -
rxn07059 | NH3 + Amide -> H2O + H+ + Amidines | cytosol | 3.5.3.5, 3.5.3.6, 3.5.3.9, 3.5.3.12, 3.5.3.13 | - | -
NADH:quinone oxidoreductase | NADH + H+ + Chinone -> NAD + Quinol | cytosol | 1.6.5.2 | - | -
myo-inositol-hexakisphosphate 5-phosphohydrolase | H2O + Phytate -> Phosphate + H+ + myo-Inositol 1,2,3,4,6-pentakisphosphate | cytosol | 3.1.3.62, 3.1.3.72 | - | -